Wybutosine-tRNA(Phe) biosynthesis in Torulaspora delbrueckii

Class: tRNA modification. Proteins placed by automatic annotation (unreviewed entries).

Member: tRNA 4-demethylwyosine synthase (AdoMet-dependent) (EC 4.1.3.44). Genes: TDEL0E05290 (TDEL_0E05290, G8ZVX8)
  N(1)-methylguanosine(37) in tRNA(Phe) + pyruvate + S-adenosyl-L-methionine = 4-demethylwyosine(37) in tRNA(Phe) + 5'-deoxyadenosine + L-methionine + CO2 + H2O [RHEA:36347]
Member: tRNA(Phe) (4-demethylwyosine(37)-C(7)) aminocarboxypropyltransferase (EC 2.5.1.114). Genes: TDEL0G02320 (TDEL_0G02320, G8ZYX4)
  4-demethylwyosine(37) in tRNA(Phe) + S-adenosyl-L-methionine = 4-demethyl-7-[(3S)-3-amino-3-carboxypropyl]wyosine(37) in tRNA(Phe) + S-methyl-5'-thioadenosine + H(+) [RHEA:36355]
Member: tRNA(Phe) [7-(3-amino-3-carboxypropyl)wyosine(37)-O]-methyltransferase (EC 2.1.1.290); tRNA(Phe) {7-[3-amino-3-(methoxycarbonyl)propyl]wyosine(37)-N}-methoxycarbonyltransferase (EC 2.3.1.231). Genes: TDEL0A00340 (TDEL_0A00340, G8ZL72)
  7-[(3S)-3-amino-3-carboxypropyl]wyosine(37) in tRNA(Phe) + S-adenosyl-L-methionine = 7-[(3S)-(3-amino-3-methoxycarbonyl)propyl]wyosine(37) in tRNA(Phe) + S-adenosyl-L-homocysteine [RHEA:36903]
  7-[(3S)-(3-amino-3-methoxycarbonyl)propyl]wyosine(37) in tRNA(Phe) + S-adenosyl-L-methionine + CO2 = wybutosine(37) in tRNA(Phe) + S-adenosyl-L-homocysteine + 2 H(+) [RHEA:37119]
